# beta-Lactam resistance - Maribacter cobaltidurans
KEGG pathway marb01501
Organism: Maribacter cobaltidurans (Prokaryotes > Bacteria > Bacteroidota > Maribacter)
The steps and any description are KEGG's general ones. This genome's genes are matched to them by orthology.
Class: Human Diseases > Drug resistance: antimicrobial

[Interactions and regulation (reference wiring, genes placed by orthology)]
- CJ263_00645 [nagZ]/CJ263_00790 [nagZ] indirectly inhibits CJ263_02410 [blaI]/CJ263_05055 [blaI]/CJ263_05165 [blaI].
- CJ263_20685 [ampC] inhibits beta-Lactam antibiotics.
- beta-Lactam antibiotics inhibits CJ263_07790 [mrcA]/CJ263_14495 [mrcA], mrdA, CJ263_13485 [ftsI] and the complex of CJ263_00095 [acrB] + CJ263_00100 [acrA]/CJ263_06830 [acrA]/CJ263_05675 [acrA] + CJ263_04095 [tolC] group (CJ263_04095 [tolC], CJ263_10130 [tolC], CJ263_06825 [tolC], CJ263_07040 [tolC], CJ263_00090 [tolC], CJ263_10950 [tolC], CJ263_13665 [oprM], CJ263_05685 [oprM]).
- beta-Lactam antibiotics indirectly activates CJ263_00785 [ampG].
- beta-Lactam antibiotics activates CJ263_05060 [blaR1]/CJ263_05160 [blaR1]/CJ263_02415 [blaR1].
- CJ263_05060 [blaR1]/CJ263_05160 [blaR1]/CJ263_02415 [blaR1] inhibits CJ263_02410 [blaI]/CJ263_05055 [blaI]/CJ263_05165 [blaI].
- CJ263_00785 [ampG] indirectly activates CJ263_00645 [nagZ]/CJ263_00790 [nagZ].

[Genes]
- CJ263_00785: MFS transporter [K08218]
- CJ263_00645: beta-N-acetylglucosaminidase [K01207; EC 3.2.1.52]
- CJ263_00790: glycoside hydrolase [K01207; EC 3.2.1.52]
- CJ263_20685: serine hydrolase [K01467; EC 3.5.2.6]
- CJ263_05060: hypothetical protein [K02172]
- CJ263_05160: energy transducer TonB [K02172]
- CJ263_02415: hypothetical protein [K02172]
- CJ263_02410: transcriptional regulator [K02171]
- CJ263_05055: penicillinase repressor [K02171]
- CJ263_05165: CopY family transcriptional repressor [K02171]
- CJ263_00100: efflux transporter periplasmic adaptor subunit [K03585]
- CJ263_06830: efflux transporter periplasmic adaptor subunit [K03585]
- CJ263_05675: efflux transporter periplasmic adaptor subunit [K03585]
- CJ263_00095: acriflavin resistance protein [K18138]
- CJ263_13665: hypothetical protein [K18139]
- CJ263_05685: RND transporter [K18139]
- CJ263_04095: transporter [K12340]
- CJ263_10130: transporter [K12340]
- CJ263_06825: transporter [K12340]
- CJ263_07040: transporter [K12340]
- CJ263_00090: transporter [K12340]
- CJ263_10950: transporter [K12340]
- CJ263_07790: penicillin-binding protein [K05366; EC 2.4.99.28, 3.4.16.4]
- CJ263_14495: penicillin-binding protein [K05366; EC 2.4.99.28, 3.4.16.4]
- mrdA (CJ263_10820): penicillin-binding protein 2 [K05515; EC 3.4.16.4]
- CJ263_13485: penicillin-binding protein [K03587; EC 3.4.16.4]
